RNA processing > RNA modification > tRNA methylation > TRM7-TRM732/TRM734 tRNA cytidine/guanosine-methyltransferase complex > component TRM734
Lactuca sativa, MapMan bin assignment (PLAZA 5.0)

Identifier: 16.5.7.2.3
Parent bin: RNA processing > RNA modification > tRNA methylation > TRM7-TRM732/TRM734 tRNA cytidine/guanosine-methyltransferase complex

Genes assigned to this bin (1):
- Lsat_1_v5_gn_8_167321
